# Vesicle trafficking > post-Golgi trafficking > clathrin coated vesicle (CCV) machinery > TPLATE cargo co-adaptor complex

Organism: Chara braunii
Source: MapMan bin assignment (PLAZA 5.0)

Vesicle trafficking > post-Golgi trafficking > clathrin coated vesicle (CCV) machinery > TPLATE cargo co-adaptor complex > component TPLATE (1):
CBR_g21747

Vesicle trafficking > post-Golgi trafficking > clathrin coated vesicle (CCV) machinery > TPLATE cargo co-adaptor complex > component LOLITA (1):
CBR_g8585

Vesicle trafficking > post-Golgi trafficking > clathrin coated vesicle (CCV) machinery > TPLATE cargo co-adaptor complex > component TWD40 (3):
CBR_g3034, CBR_g239, CBR_g11121

Vesicle trafficking > post-Golgi trafficking > clathrin coated vesicle (CCV) machinery > TPLATE cargo co-adaptor complex > component EH (4):
CBR_g22300, CBR_g46891, CBR_g8947, CBR_g4194

Identifier: 22.3.1.7
Parent bin: Vesicle trafficking > post-Golgi trafficking > clathrin coated vesicle (CCV) machinery
Child terms with annotated genes: Vesicle trafficking > post-Golgi trafficking > clathrin coated vesicle (CCV) machinery > TPLATE cargo co-adaptor complex > component TPLATE (1); Vesicle trafficking > post-Golgi trafficking > clathrin coated vesicle (CCV) machinery > TPLATE cargo co-adaptor complex > component LOLITA (1); Vesicle trafficking > post-Golgi trafficking > clathrin coated vesicle (CCV) machinery > TPLATE cargo co-adaptor complex > component TWD40 (3); Vesicle trafficking > post-Golgi trafficking > clathrin coated vesicle (CCV) machinery > TPLATE cargo co-adaptor complex > component EH (4)
